FMN biosynthesis in Acetobacter pomorum

Class: Cofactor biosynthesis. Proteins placed by automatic annotation (unreviewed entries).

Sub-pathway: FMN from riboflavin (ATP route)
Step 1 of 1: riboflavin kinase (EC 2.7.1.26); FAD synthase (EC 2.7.7.2). Genes: CSR02_07100 (A0A2G4RD73)
  riboflavin + ATP = FMN + ADP + H(+) [RHEA:14357]
  FMN + ATP + H(+) = FAD + diphosphate [RHEA:17237]
